Dimethylallyl diphosphate biosynthesis in Salinibacterium amurskyense

Class: Isoprenoid biosynthesis. Proteins placed by automatic annotation (unreviewed entries).

Sub-pathway: dimethylallyl diphosphate from (2E)-4-hydroxy-3-methylbutenyl diphosphate
Step 1 of 1: 4-hydroxy-3-methylbut-2-enyl diphosphate reductase (EC 1.17.7.4). Genes: ispH (CLV85_2256, A0A2M9D3W6)
  dimethylallyl diphosphate + 2 oxidized [2Fe-2S]-[ferredoxin] + H2O = (2E)-4-hydroxy-3-methylbut-2-enyl diphosphate + 2 reduced [2Fe-2S]-[ferredoxin] + 2 H(+) [RHEA:24825]
  isopentenyl diphosphate + 2 oxidized [2Fe-2S]-[ferredoxin] + H2O = (2E)-4-hydroxy-3-methylbut-2-enyl diphosphate + 2 reduced [2Fe-2S]-[ferredoxin] + 2 H(+) [RHEA:24488]

Sub-pathway: dimethylallyl diphosphate from isopentenyl diphosphate
Step 1 of 1: isopentenyl-diphosphate Delta-isomerase (EC 5.3.3.2). Genes: idi (CLV85_0373, A0A2M9D676)
  isopentenyl diphosphate = dimethylallyl diphosphate [RHEA:23284]
